Organism: Zea mays
Source: MapMan bin assignment (MapMan store resource 537)

Genes assigned to this bin (1):
- LOC100282690 (uncharacterized LOC100282690)

MapMan bin: Cellular respiration > oxidative phosphorylation > NADH dehydrogenase complex > non-core modules > alpha subcomplex > component NDUFA9/39kDa
Identifier: 2.4.1.4.1.8
Parent bin: Cellular respiration > oxidative phosphorylation > NADH dehydrogenase complex > non-core modules > alpha subcomplex
